Arginine biosynthesis - Sediminispirochaeta smaragdinae
KEGG pathway ssm00220
Organism: Sediminispirochaeta smaragdinae (Prokaryotes > Bacteria > Spirochaetota > Sediminispirochaeta)
The steps and any description are KEGG's general ones. This genome's genes are matched to them by orthology.
Class: Metabolism > Amino acid metabolism

[Ornithine biosynthesis, glutamate => ornithine (module M00028, complete in this genome)]
Step 1: L-Glutamate => N-Acetyl-L-glutamate. Acetyl-CoA + L-Glutamate <=> CoA + N-Acetyl-L-glutamate (R00259, EC 2.3.1.1). Catalysed by glutamate N-acetyltransferase / amino-acid N-acetyltransferase: Spirs_2233; amino-acid N-acetyltransferase: Spirs_1413; N-acetylglutamate synthase: Spirs_0662.
Step 2: N-Acetyl-L-glutamate => N-Acetyl-L-glutamate 5-phosphate. ATP + N-Acetyl-L-glutamate <=> ADP + N-Acetyl-L-glutamate 5-phosphate (R02649, EC 2.7.2.8). Catalysed by acetylglutamate kinase: Spirs_2234.
Step 3: N-Acetyl-L-glutamate 5-phosphate => N-Acetyl-L-glutamate 5-semialdehyde. N-Acetyl-L-glutamate 5-semialdehyde + Orthophosphate + NADP+ <=> N-Acetyl-L-glutamate 5-phosphate + NADPH + H+ (R03443, EC 1.2.1.38). Catalysed by N-acetyl-gamma-glutamyl-phosphate reductase: Spirs_2232.
Step 4: N-Acetyl-L-glutamate 5-semialdehyde => N-Acetylornithine. N-Acetylornithine + 2-Oxoglutarate <=> N-Acetyl-L-glutamate 5-semialdehyde + L-Glutamate (R02283, EC 2.6.1.11). Catalysed by acetylornithine/N-succinyldiaminopimelate aminotransferase: Spirs_2235.
Step 5: N-Acetylornithine => L-Ornithine. N-Acetylornithine + H2O <=> Acetate + L-Ornithine (R00669, EC 3.5.1.16). Catalysed by acetylornithine deacetylase: Spirs_0204, Spirs_1195. Alternatively: N-Acetylornithine + L-Glutamate <=> L-Ornithine + N-Acetyl-L-glutamate (R02282, EC 2.3.1.35). Catalysed by glutamate N-acetyltransferase / amino-acid N-acetyltransferase: Spirs_2233.

[Arginine biosynthesis, ornithine => arginine (module M00844, complete in this genome)]
Step 1: Carbamoyl phosphate + L-Ornithine => L-Citrulline. Carbamoyl phosphate + L-Ornithine <=> Orthophosphate + L-Citrulline (R01398, EC 2.1.3.3). Catalysed by ornithine carbamoyltransferase: Spirs_3972.
Step 2: L-Citrulline + L-Aspartate => N-(L-Arginino)succinate. ATP + L-Citrulline + L-Aspartate <=> AMP + Diphosphate + N-(L-Arginino)succinate (R01954, EC 6.3.4.5). Catalysed by argininosuccinate synthase: Spirs_3244.
Step 3: N-(L-Arginino)succinate => L-Arginine + Fumarate. N-(L-Arginino)succinate <=> Fumarate + L-Arginine (R01086, EC 4.3.2.1). Catalysed by argininosuccinate lyase: Spirs_3701.

[Arginine biosynthesis, glutamate => acetylcitrulline => arginine (module M00845, partly present)]
Step 1: L-Glutamate => N-Acetyl-L-glutamate. Reaction R00259 (Spirs_2233, Spirs_1413, Spirs_0662), as in step 1 of module M00028.
Step 2: N-Acetyl-L-glutamate => N-Acetyl-L-glutamate 5-phosphate. Reaction R02649 (Spirs_2234), as in step 2 of module M00028.
Step 3: N-Acetyl-L-glutamate 5-phosphate => N-Acetyl-L-glutamate 5-semialdehyde. Reaction R03443 (Spirs_2232), as in step 3 of module M00028.
Step 4: N-Acetyl-L-glutamate 5-semialdehyde => N-Acetylornithine. Reaction R02283 (Spirs_2235), as in step 4 of module M00028.
Step 5: N-Acetylornithine + Carbamoyl phosphate => N-Acetyl-L-citrulline. Carbamoyl phosphate + N-Acetylornithine <=> Orthophosphate + N-Acetyl-L-citrulline (R07245, EC 2.1.3.9). Catalysed by N-acetylornithine carbamoyltransferase: Spirs_2731.
Step 6: N-Acetyl-L-citrulline => L-Citrulline. N-Acetyl-L-citrulline + H2O <=> Acetate + L-Citrulline (R09107, EC 3.5.1.16). Catalysed by acetylornithine deacetylase: Spirs_0204, Spirs_1195.
Step 7: L-Citrulline + L-Aspartate => N-(L-Arginino)succinate. Reaction R01954 (Spirs_3244), as in step 2 of module M00844.
Step 8: N-(L-Arginino)succinate => L-Arginine + Fumarate. Reaction R01086 (Spirs_3701), as in step 3 of module M00844.

[Ornithine-ammonia cycle (module M00978, partly present)]
Step 1: Ammonia => L-Glutamine. ATP + L-Glutamate + Ammonia <=> ADP + Orthophosphate + L-Glutamine (R00253, EC 6.3.1.2). Catalysed by glutamine synthetase: Spirs_3911.
Step 2: L-Glutamine => Carbamoyl phosphate. 2 ATP + L-Glutamine + HCO3- + H2O <=> 2 ADP + Orthophosphate + L-Glutamate + Carbamoyl phosphate (R00575, EC 6.3.5.5). Catalysed by carbamoyl-phosphate synthase large subunit: Spirs_3537; carbamoyl-phosphate synthase small subunit: Spirs_3538.
Step 3: Carbamoyl phosphate => L-Citrulline. Reaction R01398 (Spirs_3972), as in step 1 of module M00844.
Step 4: L-Citrulline => N-(L-Arginino)succinate. Reaction R01954 (Spirs_3244), as in step 2 of module M00844.
Step 5: N-(L-Arginino)succinate => L-Arginine. Reaction R01086 (Spirs_3701), as in step 3 of module M00844.
Step 6: L-Arginine => CO2 + Ammonia. Reaction R13308. No gene is listed for this step.

[Further reactions]
* Ammonia <=> Carbamoyl phosphate. ATP + Ammonia + HCO3- <=> ADP + Carbamoyl phosphate + H2O (R00150, EC 2.7.2.2). Catalysed by carbamate kinase: Spirs_1022.
* L-Glutamate <=> Ammonia. L-Glutamate + NADP+ + H2O <=> 2-Oxoglutarate + Ammonia + NADPH + H+ (R00248, EC 1.4.1.4). Catalysed by glutamate dehydrogenase (NADP+): Spirs_3994.
* L-Arginine <=> L-Citrulline. L-Arginine + H2O <=> L-Citrulline + Ammonia (R00552, EC 3.5.3.6). Catalysed by arginine deiminase: Spirs_3973.
* L-Glutamine => Ammonia. L-Glutamine + H2O <=> L-Glutamate + Ammonia (R00256, EC 6.3.5.5). Catalysed by carbamoyl-phosphate synthase large subunit: Spirs_3537; carbamoyl-phosphate synthase small subunit: Spirs_3538.
* 2-Oxoglutarate => L-Glutamate. L-Aspartate + 2-Oxoglutarate <=> Oxaloacetate + L-Glutamate (R00355, EC 2.6.1.1). Catalysed by aspartate aminotransferase: Spirs_3996; aspartate aminotransferase: Spirs_0233.

[Modules complete in this genome]
* Ornithine biosynthesis, glutamate => ornithine (M00028)
* Arginine biosynthesis, ornithine => arginine (M00844)
